A KEGG organism pathway
Organism: Sulfitobacter pontiacus (Prokaryotes > Bacteria > Alphaproteobacteria > Sulfitobacter)
Projected from a reference pathway through KEGG orthologs, so not all of it need apply to this organism.
Only part of this genome's gene assignments is listed here.

[Interactions and regulation (reference wiring, genes placed by orthology)]
dnaA induces expression of G6548_10950 [dnaB].
G6548_08780 [cckA] activates G6548_09960 [chpT] by phosphorylation.
lon inhibits G6548_00995 [ccrM].

[Genes]
lon (G6548_08555): endopeptidase La [K01338; EC 3.4.21.53]
G6548_07955: ATP-dependent Clp protease proteolytic subunit [K01358; EC 3.4.21.92]
dnaA (G6548_00005): chromosomal replication initiator protein [K02313]
G6548_10950: replicative DNA helicase [K02314; EC 5.6.2.3]
G6548_07030: diguanylate cyclase [K02488; EC 2.7.7.65]
G6548_11545: UDP-N-acetylglucosamine--N-acetylmuramyl-(pentapeptide) pyrophosphoryl-undecaprenol N-acetylglucosamine transferase [K02563; EC 2.4.1.227]
ftsZ (G6548_11500): cell division protein FtsZ [K03531]
clpX (G6548_07960): ATP-dependent Clp protease ATP-binding subunit ClpX [K03544]
ftsW (G6548_11550): peptidoglycan glycosyltransferase [K03588; EC 2.4.99.28]
ftsA (G6548_11505): cell division protein FtsA [K03590]
rseP (G6548_09345): regulator of sigma E protease [K11749; EC 3.4.24.-]
G6548_00995: site-specific DNA-methyltransferase [K13581; EC 2.1.1.72]
G6548_08780: response regulator [K13587; EC 2.7.13.3]
G6548_09960: histidine phosphotransferase [K13588]

Name of this pathway: Cell cycle - Caulobacter - Sulfitobacter pontiacus
KEGG pathway spot04112
Class: Cellular Processes > Cell growth and death
